# Sphingolipid metabolism - Aspergillus chevalieri
KEGG pathway ache00600
Organism: Aspergillus chevalieri (Eukaryotes > Fungi > Ascomycetes > Eurotiomycetes)
Projected from a reference pathway through KEGG orthologs, so not all of it need apply to this organism.
Only part of this genome's gene assignments is listed here.
Class: Metabolism > Lipid metabolism

[Sphingosine biosynthesis (module M00099, complete in this genome)]
1. Palmitoyl-CoA => 3-Dehydrosphinganine. Palmitoyl-CoA + L-Serine <=> 3-Dehydrosphinganine + CoA + CO2 (R01281, EC 2.3.1.50). Catalysed by serine palmitoyltransferase: LCB1 (ACHE_10438A), LCB2 (ACHE_30284S).
2. 3-Dehydrosphinganine => Sphinganine. Sphinganine + NADP+ <=> 3-Dehydrosphinganine + NADPH + H+ (R02978, EC 1.1.1.102). Catalysed by 3-dehydrosphinganine reductase: TSC10 (ACHE_30213A).
3. Sphinganine => Dihydroceramide. Acyl-CoA + Sphinganine <=> CoA + Dihydroceramide (R06517, EC 2.3.1.297). Catalysed by very-long-chain ceramide synthase: LAG1 (ACHE_20539A), ACHE_60220A.
4. Dihydroceramide => N-Acylsphingosine. Dihydroceramide + 2 Ferrocytochrome b5 + Oxygen + 2 H+ <=> N-Acylsphingosine + 2 Ferricytochrome b5 + 2 H2O (R06519, EC 1.14.19.17). Catalysed by sphingolipid 4-desaturase/C4-monooxygenase: ACHE_20592S.
5. N-Acylsphingosine => Sphingosine. N-Acylsphingosine + H2O <=> Fatty acid + Sphingosine (R01494, EC 3.5.1.23). Catalysed by neutral ceramidase: ACHE_11119A.

[Sphingosine degradation (module M00100, complete in this genome)]
1. Sphingosine => Sphingosine 1-phosphate. Sphingosine + ATP <=> Sphingosine 1-phosphate + ADP (R01926, EC 2.7.1.91). Catalysed by sphingosine kinase: LCB4 (ACHE_30152A).
2. Sphingosine 1-phosphate => Ethanolamine phosphate. Sphingosine 1-phosphate <=> Ethanolamine phosphate + Hexadecenal (R06516, EC 4.1.2.27). Catalysed by sphinganine-1-phosphate aldolase: ACHE_10781S.

[Further reactions]
N-Acylsphingosine => Glucosylceramide. UDP-glucose + N-Acylsphingosine <=> UDP + Glucosylceramide (R01497, EC 2.4.1.80). Catalysed by ceramide glucosyltransferase: ACHE_50677S.
Dihydroceramide => Sphinganine. Dihydroceramide + H2O <=> Fatty acid + Sphinganine (R06518, EC 3.5.1.23). Catalysed by neutral ceramidase: ACHE_11119A.
Sphinganine => Sphinganine 1-phosphate. ATP + Sphinganine <=> ADP + Sphinganine 1-phosphate (R02976, EC 2.7.1.91). Catalysed by sphingosine kinase: LCB4.
Sphinganine 1-phosphate => Ethanolamine phosphate. Sphinganine 1-phosphate <=> Ethanolamine phosphate + Hexadecanal (R02464, EC 4.1.2.27). Catalysed by sphinganine-1-phosphate aldolase: ACHE_10781S.
Sphinganine => Phytosphingosine. Sphinganine + 2 Ferrocytochrome b5 + Oxygen + 2 H+ <=> Phytosphingosine + 2 Ferricytochrome b5 + H2O (R06525, EC 1.14.18.5). Catalysed by sphinganine C4-monooxygenase: ACHE_30074A.
Phytosphingosine => Phytoceramide. C26-CoA + Phytosphingosine <=> CoA + Phytoceramide (R06527, EC 2.3.1.297). Catalysed by very-long-chain ceramide synthase: LAG1, ACHE_60220A.
Phytoceramide => Phytosphingosine. Phytoceramide + H2O <=> Fatty acid + Phytosphingosine (R06528, EC 3.5.1.23). Catalysed by neutral ceramidase: ACHE_11119A.
Dihydroceramide => Phytoceramide. Dihydroceramide + 2 Ferrocytochrome b5 + Oxygen + 2 H+ <=> Phytoceramide + 2 Ferricytochrome b5 + H2O (R06526, EC 1.14.18.5). Catalysed by sphinganine C4-monooxygenase: ACHE_30074A.
Sphingomyelin => N-Acylsphingosine. Sphingomyelin + H2O <=> N-Acylsphingosine + Choline phosphate (R02541, EC 3.1.4.12). Catalysed by sphingomyelin phosphodiesterase 2: ISC1_2 (ACHE_80626A).
Digalactosylceramide => Galactosylceramide. Digalactosylceramide + H2O <=> Galactosylceramide + D-Galactose (R04019, EC 3.2.1.22). Catalysed by alpha-galactosidase: ACHE_70169S.
Gangliotriaosylceramide-II3 sulfate => Lactosylceramide sulfate. Gangliotriaosylceramide-II3 sulfate + H2O <=> Lactosylceramide sulfate + N-Acetyl-D-galactosamine (R12963, EC 3.2.1.52). Catalysed by hexosaminidase: HEX1 (ACHE_60608S).
Globoside => alpha-D-Galactosyl-(1->4)-beta-D-galactosyl-(1->4)-beta-D-glucosyl-(1<->1)-ceramide. alpha-D-Galactosyl-(1->4)-beta-D-galactosyl-(1->4)-beta-D-glucosyl-(1<->1)-ceramide + N-Acetyl-D-galactosamine <=> Globoside + H2O (R04184, EC 3.2.1.52). Catalysed by hexosaminidase: HEX1.
alpha-D-Galactosyl-(1->4)-beta-D-galactosyl-(1->4)-beta-D-glucosyl-(1<->1)-ceramide => Lactosylceramide. alpha-D-Galactosyl-(1->4)-beta-D-galactosyl-(1->4)-beta-D-glucosyl-(1<->1)-ceramide + H2O <=> D-Galactose + Lactosylceramide (R03618, EC 3.2.1.22). Catalysed by alpha-galactosidase: ACHE_70169S.
N-Acetyl-D-galactosaminyl-(N-acetylneuraminyl)-D-galactosyl-D-glucosylceramide => GM3. N-Acetyl-D-galactosaminyl-(N-acetylneuraminyl)-D-galactosyl-D-glucosylceramide + H2O <=> GM3 + N-Acetyl-D-galactosamine (R04586, EC 3.2.1.52). Catalysed by hexosaminidase: HEX1.
GA2 => Lactosylceramide. GA2 + H2O <=> Lactosylceramide + N-Acetyl-D-galactosamine (R03492, EC 3.2.1.52). Catalysed by hexosaminidase: HEX1.

[Modules complete in this genome]
Sphingosine biosynthesis (M00099)
Sphingosine degradation (M00100)
Ceramide biosynthesis (M00094)
